Organism: Idiomarina aquatica. Proteins placed by automatic annotation (unreviewed entries).

Sub-pathway: glycine from L-threonine
Step 1 of 2: L-threonine 3-dehydrogenase (EC 1.1.1.103). Genes: tdh (DEU29_11840, A0A4R6NZP9)
  L-threonine + NAD(+) = (2S)-2-amino-3-oxobutanoate + NADH + H(+) [RHEA:13161]
Step 2 of 2: glycine C-acetyltransferase (EC 2.3.1.29). Genes: kbl (DEU29_11841, A0A4R6NXW6)
  glycine + acetyl-CoA = (2S)-2-amino-3-oxobutanoate + CoA [RHEA:20736]

Pathway: L-threonine degradation via oxydo-reductase pathway (amino-acid degradation) in Idiomarina aquatica.
